Organism: Brachybacterium aquaticum. Proteins placed by automatic annotation (unreviewed entries).

Sub-pathway: GMP from XMP (L-Gln route)
Step 1 of 1: GMP synthase (glutamine-hydrolyzing) (EC 6.3.5.2). Genes: guaA (HNR70_002018, A0A841AFU9)
  XMP + L-glutamine + ATP + H2O = GMP + L-glutamate + AMP + diphosphate + 2 H(+) [RHEA:11680]

Pathway: GMP biosynthesis (purine metabolism) in Brachybacterium aquaticum.
